UMP biosynthesis via de novo pathway in Streptomyces bungoensis

Class: Pyrimidine metabolism. Proteins placed by automatic annotation (unreviewed entries).

Sub-pathway: (S)-dihydroorotate from bicarbonate
Step 1 of 3: carbamoyl-phosphate synthase (glutamine-hydrolyzing) (EC 6.3.5.5); glutaminase (EC 3.5.1.2). Genes: carA (AQJ66_14520, A0A117RDH8)
  hydrogencarbonate + L-glutamine + 2 ATP + H2O = carbamoyl phosphate + L-glutamate + 2 ADP + phosphate + 2 H(+) [RHEA:18633]
  L-glutamine + H2O = L-glutamate + NH4(+) [RHEA:15889]
Step 1 of 3: carbamoyl-phosphate synthase (glutamine-hydrolyzing) (EC 6.3.5.5); carbamoyl-phosphate synthase (ammonia) (EC 6.3.4.16). Genes: carB (AQJ66_14515, A0A117RDH9)
  hydrogencarbonate + L-glutamine + 2 ATP + H2O = carbamoyl phosphate + L-glutamate + 2 ADP + phosphate + 2 H(+) [RHEA:18633]
  hydrogencarbonate + NH4(+) + 2 ATP = carbamoyl phosphate + 2 ADP + phosphate + 2 H(+) [RHEA:18029]
Step 2 of 3: aspartate carbamoyltransferase (EC 2.1.3.2). Genes: pyrB (AQJ66_14535, A0A101T2Y3)
  carbamoyl phosphate + L-aspartate = N-carbamoyl-L-aspartate + phosphate + H(+) [RHEA:20013]
Step 3 of 3: dihydroorotase (EC 3.5.2.3). Genes: pyrC (AQJ66_14530, A0A101T2U0)
  (S)-dihydroorotate + H2O = N-carbamoyl-L-aspartate + H(+) [RHEA:24296]

Sub-pathway: orotate from (S)-dihydroorotate (quinone route)
Step 1 of 1: dihydroorotate dehydrogenase (quinone) (EC 1.3.5.2). Genes: pyrD (AQJ66_14510, A0A117RDH6)
  (S)-dihydroorotate + a quinone = orotate + a quinol [RHEA:30187]

Sub-pathway: UMP from orotate
Step 1 of 2: orotate phosphoribosyltransferase (EC 2.4.2.10). Genes: pyrE (AQJ66_27685, A0A101STN8)
  orotidine 5'-phosphate + diphosphate = orotate + 5-phospho-alpha-D-ribose 1-diphosphate [RHEA:10380]
Step 2 of 2: orotidine-5'-phosphate decarboxylase (EC 4.1.1.23). Genes: pyrF (AQJ66_14505, A0A117RDG4)
  orotidine 5'-phosphate + H(+) = UMP + CO2 [RHEA:11596]
